Organism: Actinomyces naeslundii FDAARGOS 1037, genome GCF_016127855.1 (Actinomycetota); 6 of 10 orthologous groups of one pathway present.

- ThrA, Homoserine dehydrogenase (COG0460; EC 1.1.1.3): I6H94_RS02990 (WP_003782960.1, 442 aa)
- MetC, Cystathionine gamma-synthase (COG0626; EC 2.5.1.48): I6H94_RS06275 (WP_003781734.1, 402 aa)
- MET2, Homoserine O-acetyltransferase (COG2021; EC 2.3.1.31): I6H94_RS00445 (WP_003781766.1, 406 aa)
- MET17, O-acetylhomoserine sulfhydrylase (COG2873; EC 2.5.1.49): I6H94_RS00440 (WP_003781760.1, 459 aa)
- MetE, Methionine synthase II (cobalamin-independent) (COG0620; EC 2.1.1.14): I6H94_RS01475 (WP_081395399.1, 796 aa)
- MetK, S-adenosylmethionine synthetase (COG0192; EC 2.5.1.6): I6H94_RS09205 (WP_043539134.1, 401 aa)
Not found in this genome: MetA (COG1897), MetH1 (COG0646), MetH2 (COG1410), MetK2 (COG1812)

Pathway or system: Methionine biosynthesis.
